One subsystem of phaeogem Chordaria linearis, a genome-scale metabolic model of Chordaria linearis: 6 reactions and 15 genes.

1. 3-hydroxyacyl-CoA dehydrogenase
   (S)-3-hydroxybutanoyl-CoA + NAD+ ⇌ acetoacetyl-CoA + NADH + H+  (cytosol)
   Genes: (C_linearis_contig2_4725_1) or (C_linearis_contig62_13486_1) or (C_linearis_contig11_1278_1) or (C_linearis_contig39_9686_1) or (C_linearis_contig53_12264_1) or (C_linearis_contig6_13133_1) or (C_linearis_contig75_15130_1) or (C_linearis_contig13_2333_1) or (C_linearis_contig6_13002_1) or (C_linearis_contig62_13488_1)

2. Acetyl-CoA:acetyl-CoA C-acetyltransferase
   2 acetyl-CoA ⇌ acetoacetyl-CoA + CoA  (cytosol)
   Genes: (C_linearis_contig2_4725_1) or (C_linearis_contig11_1278_1) or (C_linearis_contig66_13894_1) or (C_linearis_contig10_625_1) or (C_linearis_contig4_9946_1)

3. (S)-Hydroxydecanoyl-CoA hydro-lyase
   (2E)-dec-2-enoyl-CoA + H2O → (S)-3-hydroxydecanoyl-CoA  (cytosol)
   Genes: (C_linearis_contig11_1278_1) or (C_linearis_contig11_1390_1)

4. (S)-Hydroxydecanoyl-CoA:NAD+ oxidoreductase
   (S)-3-hydroxydecanoyl-CoA + NAD+ → 3-oxodecanoyl-CoA + NADH + H+  (cytosol)
   Genes: (C_linearis_contig62_13486_1) or (C_linearis_contig11_1278_1)

5. Octanoyl-CoA:acetyl-CoA C-acyltransferase
   3-oxodecanoyl-CoA + CoA → octanoyl-CoA + acetyl-CoA  (cytosol)
   Genes: C_linearis_contig4_9946_1

6. long-chain-acyl-CoA dehydrogenase
   (5Z)-tetradecenoyl-CoA + an oxidized electron-transfer flavoprotein + H+ → (2E,5Z)-tetradecenoyl-CoA + a reduced electron-transfer flavoprotein  (cytosol)
   Genes: C_linearis_contig5_11673_1

Genes: C_linearis_contig2_4725_1, C_linearis_contig11_1278_1, C_linearis_contig66_13894_1, C_linearis_contig10_625_1, C_linearis_contig4_9946_1, C_linearis_contig62_13486_1, C_linearis_contig39_9686_1, C_linearis_contig53_12264_1, C_linearis_contig6_13133_1, C_linearis_contig75_15130_1, C_linearis_contig13_2333_1, C_linearis_contig6_13002_1, C_linearis_contig62_13488_1, C_linearis_contig11_1390_1, C_linearis_contig5_11673_1

Subsystem: oleate beta-oxidation